# Cellular respiration > oxidative phosphorylation > NADH dehydrogenase complex > module N (electron input)

Organism: Phyllostachys edulis
Source: MapMan bin assignment (PLAZA 5.0)

Cellular respiration > oxidative phosphorylation > NADH dehydrogenase complex > module N (electron input) > component NQO1 (2):
- PH02Gene22880
- PH02Gene26342

Cellular respiration > oxidative phosphorylation > NADH dehydrogenase complex > module N (electron input) > component NQO2 (7):
- PH02Gene43604
- PH02Gene08477
- PH02Gene35240
- PH02Gene28151
- PH02Gene01288
- PH02Gene21479
- PH02Gene12818

Cellular respiration > oxidative phosphorylation > NADH dehydrogenase complex > module N (electron input) > component NQO3 (2):
- PH02Gene09900
- PH02Gene35798

Identifier: 2.4.1.1
Parent bin: Cellular respiration > oxidative phosphorylation > NADH dehydrogenase complex
Child terms with annotated genes: Cellular respiration > oxidative phosphorylation > NADH dehydrogenase complex > module N (electron input) > component NQO1 (2); Cellular respiration > oxidative phosphorylation > NADH dehydrogenase complex > module N (electron input) > component NQO2 (7); Cellular respiration > oxidative phosphorylation > NADH dehydrogenase complex > module N (electron input) > component NQO3 (2)
